Lipid metabolism > lipid degradation > phospholipase activities > phospholipase A2 activities > phospholipase A2 (pPLA2-I)
Salvia bowleyana, MapMan bin assignment (PLAZA 5.0)

Identifier: 5.7.2.2.2
Parent bin: Lipid metabolism > lipid degradation > phospholipase activities > phospholipase A2 activities

Genes assigned to this bin (3):
- SalBow3G0064
- SalBow3G0468
- SalBow3G1270
